Pathway: Other types of O-glycan biosynthesis - Nocardia brasiliensis
KEGG pathway nbr00514
Organism: Nocardia brasiliensis (Prokaryotes > Bacteria > Actinomycetota > Nocardia)
Derived from the reference map by orthology, which does not show that the pathway is active here.
Class: Metabolism > Glycan biosynthesis and metabolism

Reactions
- Dolichyl phosphate D-mannose + [Protein]-L-serine <=> Dolichyl phosphate + G13027 (R07620, EC 2.4.1.109). Catalysed by dolichyl-phosphate-mannose-protein mannosyltransferase: O3I_020605, O3I_037130.
